Target: XP+038955099
Organism: Rattus norvegicus (translated from human by orthology)
Identifier: XP_038955099

Regulation collected from pathway and interaction resources:
- Phosphorylation at Tyr178 by Hck [HPRD, KEA, PhosphoNetworks, PhosphoSite, dbPTM, phosphoELM; PMID 12522270, 16497976, 8955135, 9178913, 9407116, 10405761, 12124177, 7529874, 18083107, 19690332, 16912036]; A6JCB2 [HPRD, KEA, PhosphoSite, SIGNOR, Sparser, phosphoELM; PMID 12522270, 16497976, 8955135, 9178913, 9407116, 10405761, 12124177, 7529874, 15302586]; Abl1 [HPRD, KEA, Li2012, PhosphoSite, phosphoELM; PMID 10405761, 12124177, 12522270, 7529874, 8955135, 9178913, 9407116, 16912036]; Csnk2a1 [PhosphoSite]; Fyn [HPRD, PhosphoSite, phosphoELM]; Lyn [HPRD, PhosphoSite, phosphoELM]